Pathway: D-Amino acid metabolism - Oligella urethralis
KEGG pathway our00470
Organism: Oligella urethralis (Prokaryotes > Bacteria > Betaproteobacteria > Oligella)
Projected from a reference pathway through KEGG orthologs, so not all of it need apply to this organism.
Class: Metabolism > Metabolism of other amino acids

Reactions
- D-Ornithine <=> 5-Amino-2-oxopentanoic acid. D-Ornithine + 2-Oxo acid <=> 5-Amino-2-oxopentanoic acid + D-Amino acid (R02459, EC 2.6.1.21). Catalysed by D-alanine transaminase: CEQ07_10165.
- D-Arginine <=> 5-Guanidino-2-oxopentanoate. D-Arginine + 2-Oxo acid <=> 5-Guanidino-2-oxopentanoate + D-Amino acid (R02924, EC 2.6.1.21). Catalysed by D-alanine transaminase: CEQ07_10165.
- L-Alanine <=> D-Alanine (R00401, EC 5.1.1.1). Catalysed by alanine racemase: alr (CEQ07_07415).
- D-Alanine <=> Pyruvate. D-Alanine + 2-Oxoglutarate <=> Pyruvate + D-Glutamate (R01148, EC 2.6.1.21). Catalysed by D-alanine transaminase: CEQ07_10165.
- D-Alanine => D-Alanyl-D-alanine. ATP + 2 D-Alanine <=> ADP + Orthophosphate + D-Alanyl-D-alanine (R01150, EC 6.3.2.4). Catalysed by D-alanine-D-alanine ligase: CEQ07_02275.
- D-Alanine <=> Pyruvate. D-Amino acid + Pyruvate <=> 2-Oxo acid + D-Alanine (R01344, EC 2.6.1.21). Catalysed by D-alanine transaminase: CEQ07_10165.
- D-Glutamate => UDP-N-acetylmuramoyl-L-alanyl-D-glutamate. ATP + UDP-N-acetylmuramoyl-L-alanine + D-Glutamate <=> ADP + Orthophosphate + UDP-N-acetylmuramoyl-L-alanyl-D-glutamate (R02783, EC 6.3.2.9). Catalysed by UDP-N-acetylmuramoylalanine--D-glutamate ligase: CEQ07_02255.
- D-Serine <=> Pyruvate. D-Serine <=> Pyruvate + Ammonia (R00221, EC 4.3.1.18). Catalysed by D-serine dehydratase: CEQ07_09865.
- D-Phenylalanine => Phenylpyruvate. D-Phenylalanine + H2O + Quinone <=> Phenylpyruvate + Ammonia + Hydroquinone (R01374, EC 1.4.5.1). Catalysed by D-amino-acid dehydrogenase: CEQ07_00890, CEQ07_08490.
- D-Phenylalanine <=> Phenylpyruvate. D-Phenylalanine + 2-Oxoglutarate <=> Phenylpyruvate + D-Glutamate (R01582, EC 2.6.1.21). Catalysed by D-alanine transaminase: CEQ07_10165.
- meso-2,6-Diaminoheptanedioate => L-Lysine. meso-2,6-Diaminoheptanedioate <=> L-Lysine + CO2 (R00451, EC 4.1.1.20). Catalysed by diaminopimelate decarboxylase: lysA (CEQ07_00275).
- D-Lysine => 6-Amino-2-oxohexanoate. D-Lysine + 2-Oxo acid <=> 6-Amino-2-oxohexanoate + D-Amino acid (R02851, EC 2.6.1.21). Catalysed by D-alanine transaminase: CEQ07_10165.
